Monobactam biosynthesis - Alteromonas ulvae
KEGG pathway auv00261
Organism: Alteromonas ulvae (Prokaryotes > Bacteria > other Gammaproteobacteria > Alteromonas)
Genes are placed on KEGG's reference pathway by orthology. The organism may not use every step.
Only part of this genome's gene assignments is listed here.
Class: Metabolism > Biosynthesis of other secondary metabolites

Reactions
  L-Aspartate => 4-Phospho-L-aspartate. ATP + L-Aspartate <=> ADP + 4-Phospho-L-aspartate (R00480, EC 2.7.2.4). Catalysed by aspartate kinase: lysC (ACOJR9_03595); bifunctional aspartokinase / homoserine dehydrogenase 1: thrA (ACOJR9_14875).
  Sulfate => Adenylyl sulfate. ATP + Sulfate <=> Diphosphate + Adenylyl sulfate (R00529, EC 2.7.7.4). Catalysed by sulfate adenylyltransferase subunit 1: cysN (ACOJR9_05915); sulfate adenylyltransferase subunit 2: cysD (ACOJR9_05930).
  Pyruvate + L-Aspartate 4-semialdehyde => (2S,4S)-4-Hydroxy-2,3,4,5-tetrahydrodipicolinate. L-Aspartate 4-semialdehyde + Pyruvate <=> (2S,4S)-4-Hydroxy-2,3,4,5-tetrahydrodipicolinate + H2O (R10147, EC 4.3.3.7). Catalysed by 4-hydroxy-tetrahydrodipicolinate synthase: dapA (ACOJR9_10285).
  (2S,4S)-4-Hydroxy-2,3,4,5-tetrahydrodipicolinate => 2,3,4,5-Tetrahydrodipicolinate. 2,3,4,5-Tetrahydrodipicolinate + NAD+ + H2O <=> (2S,4S)-4-Hydroxy-2,3,4,5-tetrahydrodipicolinate + NADH + H+ (R04198, EC 1.17.1.8). Catalysed by 4-hydroxy-tetrahydrodipicolinate reductase: dapB (ACOJR9_07190).
  (2S,4S)-4-Hydroxy-2,3,4,5-tetrahydrodipicolinate => 2,3,4,5-Tetrahydrodipicolinate. 2,3,4,5-Tetrahydrodipicolinate + NADP+ + H2O <=> (2S,4S)-4-Hydroxy-2,3,4,5-tetrahydrodipicolinate + NADPH + H+ (R04199, EC 1.17.1.8). Catalysed by 4-hydroxy-tetrahydrodipicolinate reductase: dapB.

Other genes on the map
  asd (ACOJR9_06520): (GenBank) aspartate-semialdehyde dehydrogenase [K00133; EC 1.2.1.11]
  ACOJR9_12165: aspartate-semialdehyde dehydrogenase [K00133; EC 1.2.1.11]
